Organism: Microbacterium laevaniformans. Proteins placed by automatic annotation (unreviewed entries).

Sub-pathway: (S)-dihydroorotate from bicarbonate
Step 1 of 3: carbamoyl-phosphate synthase (glutamine-hydrolyzing) (EC 6.3.5.5); glutaminase (EC 3.5.1.2). Genes: carA (Mlaev_02273, A0A150HBU4)
  hydrogencarbonate + L-glutamine + 2 ATP + H2O = carbamoyl phosphate + L-glutamate + 2 ADP + phosphate + 2 H(+) [RHEA:18633]
  L-glutamine + H2O = L-glutamate + NH4(+) [RHEA:15889]
Step 1 of 3: carbamoyl-phosphate synthase (glutamine-hydrolyzing) (EC 6.3.5.5); carbamoyl-phosphate synthase (ammonia) (EC 6.3.4.16). Genes: carB (Mlaev_02272, A0A150HD10)
  hydrogencarbonate + L-glutamine + 2 ATP + H2O = carbamoyl phosphate + L-glutamate + 2 ADP + phosphate + 2 H(+) [RHEA:18633]
  hydrogencarbonate + NH4(+) + 2 ATP = carbamoyl phosphate + 2 ADP + phosphate + 2 H(+) [RHEA:18029]
Step 2 of 3: aspartate carbamoyltransferase (EC 2.1.3.2). Genes: pyrB (Mlaev_02276, A0A150HC52)
  carbamoyl phosphate + L-aspartate = N-carbamoyl-L-aspartate + phosphate + H(+) [RHEA:20013]
Step 3 of 3: dihydroorotase (EC 3.5.2.3). Genes: pyrC (Mlaev_02275, A0A150HBT3)
  (S)-dihydroorotate + H2O = N-carbamoyl-L-aspartate + H(+) [RHEA:24296]

Sub-pathway: orotate from (S)-dihydroorotate (quinone route)
Step 1 of 1: dihydroorotate dehydrogenase (quinone) (EC 1.3.5.2). Genes: pyrD (Mlaev_00513, A0A150HHJ3)
  (S)-dihydroorotate + a quinone = orotate + a quinol [RHEA:30187]

Sub-pathway: UMP from orotate
Step 1 of 2: orotate phosphoribosyltransferase (EC 2.4.2.10). Genes: pyrE (Mlaev_02337, A0A150HB74)
  orotidine 5'-phosphate + diphosphate = orotate + 5-phospho-alpha-D-ribose 1-diphosphate [RHEA:10380]
Step 2 of 2: orotidine-5'-phosphate decarboxylase (EC 4.1.1.23). Genes: Mlaev_02271 (A0A150HBN9)
  orotidine 5'-phosphate + H(+) = UMP + CO2 [RHEA:11596]

Pathway: UMP biosynthesis via de novo pathway (pyrimidine metabolism) in Microbacterium laevaniformans.
